Pathway: Tuberculosis - Mycobacterium lacus
KEGG pathway mlj05152
Organism: Mycobacterium lacus (Prokaryotes > Bacteria > Actinomycetota > Mycobacterium)
Genes are placed on KEGG's reference pathway by orthology. The organism may not use every step.
Only part of this genome's gene assignments is listed here.
Class: Human Diseases > Infectious disease: bacterial

Tuberculosis, or TB, is an infectious disease caused by Mycobacterium tuberculosis. One third of the world's population is thought to be infected with TB. About 90% of those infected result in latent infections, and about 10% of latent infections develop active diseases when their immune system is impaired due to the age, other diseases such as AIDS or exposure to immunosuppressive drugs. TB is transmitted through the air and primarily attacks the lungs, then it can spread by the circulatory system to other parts of body. Once TB bacilli have entered the host by the respiratory route and infected macrophages in the lungs, they interfere with phagosomal maturation, antigen presentation, apoptosis and host immune system to establish persistent or latent infection.

## Interactions and regulation (reference wiring, genes placed by orthology)
Key: -> activation, -| inhibition, => induced expression, =| repressed expression, --- binding, -+- dissociation, ..> indirect effect, -/- lost interaction, ... state change.
MLAC_32780 [sapM] -| 1-Phosphatidyl-1D-myo-inositol 3-phosphate (dephosphorylation)

## Genes
pstS3_1 (MLAC_01820): phosphate-binding protein PstS 3 [K02040]
pstS3_2 (MLAC_04330): phosphate-binding protein PstS 3 [K02040]
pstS2_1 (MLAC_04370): phosphate-binding protein PstS [K02040]
pstS2_2 (MLAC_32620): phosphate-binding protein PstS 3 [K02040]
dnaK (MLAC_38280): molecular chaperone DnaK [K04043]
groL1 (MLAC_33660): 60 kDa chaperonin 1 [K04077; EC 5.6.1.7]
groEL2 (MLAC_37250): 60 kDa chaperonin 2 [K04077; EC 5.6.1.7]
pknG (MLAC_37650): serine/threonine-protein kinase PknG [K14949; EC 2.7.11.1]
lprG (MLAC_12790): lipoprotein LprG [K14954]
lprA (MLAC_09040): lipoprotein LprA [K14955]
esxJ (MLAC_06620): ESAT-6 family protein [K14956]
esxN_1 (MLAC_06630): ESAT-6 family protein [K14956]
esxM_1 (MLAC_17430): ESAT-6 family protein [K14956]
esxN_2 (MLAC_17440): ESAT-6 family protein [K14956]
esxN_3 (MLAC_24120): ESAT-6 family protein [K14956]
esxM_2 (MLAC_24130): ESAT-6 family protein [K14956]
esxN_4 (MLAC_24190): ESAT-6 family protein [K14956]
esxP (MLAC_24200): ESAT-6 family protein [K14956]
esxR_1 (MLAC_29510): ESAT-6 family protein [K14956]
esxG_1 (MLAC_29520): ESAT-6 family protein [K14956]
esxM_3 (MLAC_31140): ESAT-6 family protein [K14956]
esxN_5 (MLAC_31150): ESAT-6 family protein [K14956]
MLAC_33880: ESAT-6 family protein [K14956]
esxU (MLAC_33910): ESAT-6 family protein [K14956]
esxR_2 (MLAC_38950): ESAT-6 family protein [K14956]
esxG_2 (MLAC_38960): ESAT-6 family protein [K14956]
MLAC_41470: ESAT-6 family protein [K14956]
esxA_1 (MLAC_41480): ESAT-6 family protein [K14956]
MLAC_42960: ESAT-6 family protein [K14956]
esxF (MLAC_43020): ESAT-6 family protein [K14956]
esxD (MLAC_43360): ESAT-6 family protein [K14956]
esxC (MLAC_43370): ESAT-6 family protein [K14956]
esxA_2 (MLAC_43540): ESAT-6 family protein [K14956]
esxB (MLAC_43550): ESAT-6 family protein [K14956]
esxS (MLAC_45160): ESAT-6 family protein [K14956]
esxR_3 (MLAC_45170): ESAT-6 family protein [K14956]
MLAC_32780: acid phosphatase [K21302; EC 3.1.3.64]
